Adenosylcobalamin biosynthesis in Tritonibacter multivorans

Class: Cofactor biosynthesis. Proteins placed by automatic annotation (unreviewed entries).

Sub-pathway: cob(II)yrinate a,c-diamide from precorrin-2 (aerobic route)
Step 9 of 10: hydrogenobyrinic acid a,c-diamide synthase (glutamine-hydrolyzing) (EC 6.3.5.9). Genes: cobB_1 (TRM7557_00345, A0A0P1G0T7)
  hydrogenobyrinate + 2 L-glutamine + 2 ATP + 2 H2O = hydrogenobyrinate a,c-diamide + 2 L-glutamate + 2 ADP + 2 phosphate + 2 H(+) [RHEA:12544]

Sub-pathway: adenosylcobalamin from cob(II)yrinate a,c-diamide
Step 2 of 7: corrinoid adenosyltransferase (EC 2.5.1.17). Genes: cobO (TRM7557_00333, A0A0P1G163), TRM7557_02178 (A0A0P1GCH4)
  2 cob(II)yrinate a,c diamide + reduced [electron-transfer flavoprotein] + 2 ATP = 2 adenosylcob(III)yrinate a,c-diamide + 2 triphosphate + oxidized [electron-transfer flavoprotein] + 3 H(+) [RHEA:11528]
  2 cob(II)alamin + reduced [electron-transfer flavoprotein] + 2 ATP = 2 adenosylcob(III)alamin + 2 triphosphate + oxidized [electron-transfer flavoprotein] + 3 H(+) [RHEA:28671]
Step 5 of 7: adenosylcobinamide-phosphate guanylyltransferase (EC 2.7.7.62); adenosylcobinamide kinase (EC 2.7.1.156). Genes: cobP (TRM7557_01462, A0A0P1G7Q5)
  adenosylcob(III)inamide phosphate + GTP + H(+) = adenosylcob(III)inamide-GDP + diphosphate [RHEA:22712]
  adenosylcob(III)inamide + ATP = adenosylcob(III)inamide phosphate + ADP + H(+) [RHEA:15769]
  adenosylcob(III)inamide + GTP = adenosylcob(III)inamide phosphate + GDP + H(+) [RHEA:15765]
Step 7 of 7: adenosylcobinamide-GDP ribazoletransferase (EC 2.7.8.26). Genes: cobS_1 (TRM7557_02212, A0A0P1GDD3)
  alpha-ribazole 5'-phosphate + adenosylcob(III)inamide-GDP = adenosylcob(III)alamin 5'-phosphate + GMP + H(+) [RHEA:23560]
  alpha-ribazole + adenosylcob(III)inamide-GDP = adenosylcob(III)alamin + GMP + H(+) [RHEA:16049]

Not placed at a step:
Member: threonine-phosphate decarboxylase (EC 4.1.1.81). Genes: cobD (TRM7557_02129, A0A0P1GCD2)
  O-phospho-L-threonine + H(+) = (R)-1-aminopropan-2-yl phosphate + CO2 [RHEA:11492]
Other members. Genes: cobM (TRM7557_00344, A0A0N7LYN4), cobQ (TRM7557_01109, A0A0N7LZ75), cobH (TRM7557_00338, A0A0P1G0Q6), cobI (TRM7557_00339, A0A0P1G0S9), cobJ (TRM7557_00340, A0A0P1G0T8), cobL (TRM7557_00342, A0A0P1G105), cobD (TRM7557_02128, A0A0P1GC88), cobK (TRM7557_00341, A0A0P1GGN7)
